Aflatoxin biosynthesis in Paenibacillus terrae (strain HPL-003)
Subsystem of Path2Models BMID000000140306, a genome-scale metabolic model of Paenibacillus terrae (strain HPL-003). It holds 1 reaction and 4 genes.
The model assigns no subsystems; reactions are grouped by the KEGG pathway of their KEGG reaction, so a group may be only a fragment of its pathway. Arrows are two-way because the pipeline did not curate directions.

1. Acetyl-CoA:carbon-dioxide ligase (ADP-forming), EC 6.4.1.2
   H(+) + malonyl-CoA(5-) + ADP + phosphate <=> acetyl-CoA(4-) + ATP + bicarbonate  (intracellular)
   Genes: HPL003_16160 or HPL003_16165 or HPL003_24095 or HPL003_24100

Genes: HPL003_16160, HPL003_16165, HPL003_24095, HPL003_24100